MapMan bin: Cellular respiration > oxidative phosphorylation > NADH dehydrogenase complex > non-core modules > component NDUFC1
Species: Physcomitrium patens
Database: MapMan bin assignment (PLAZA 5.0)
Identifier: 2.4.1.4.6
Parent bin: Cellular respiration > oxidative phosphorylation > NADH dehydrogenase complex > non-core modules

Genes assigned to this bin (1):
- LOC112284315 (uncharacterized LOC112284315)
